Protein modification > phosphorylation > protein serine/threonine phosphatase superfamily > PPM/PP2C Mn/Mg-dependent phosphatase families > clade C phosphatase
Salvia bowleyana, MapMan bin assignment (PLAZA 5.0)

Identifier: 18.4.25.2.3
Parent bin: Protein modification > phosphorylation > protein serine/threonine phosphatase superfamily > PPM/PP2C Mn/Mg-dependent phosphatase families

Genes assigned to this bin (5):
- SalBow1G3060
- SalBow2G0667
- SalBow3G1696
- SalBow3G4180
- SalBow4G3020
